10 > 2 > 4 > 3 > 2
Solanum tuberosum, MapMan bin assignment (Mercator4 v7, UniTato)

Identifier: 10.2.4.3.2
Parent bin: 10 > 2 > 4 > 3

Genes assigned to this bin (1):
- Soltu.DM.09G003130
